L-homocysteine biosynthesis in Amycolatopsis balhimycina DSM 5908

Class: Amino-acid biosynthesis. Proteins placed by automatic annotation (unreviewed entries).

Sub-pathway: L-homocysteine from S-adenosyl-L-homocysteine
Step 1 of 1: adenosylhomocysteinase (EC 3.13.2.1). Genes: ahcY (DMA12_31180, A0A428W7Q7), ahcY (DMA12_04400, A0A428X2U1)
  S-adenosyl-L-homocysteine + H2O = L-homocysteine + adenosine [RHEA:21708]
